EMBL GEMs Sinorhizobium fredii NGR234: Nucleotides
Organism: Sinorhizobium fredii NGR234
4 reactions and 4 genes.
The model file names no subsystems; reactions are grouped by the subsystem or pathway that their identifiers have in BiGG, VMH, KEGG or MetaCyc, so a group may be only a fragment of its pathway.

1. Adenylate kinase (d form) (ADKd)
   DAMP + DATP ⇌ 2 DADP  (cytosol)
   Genes: YP_002825156.1 or YP_002825746.1

2. Adenylate kinase (CPK1)
   CMP + CTP ⇌ 2 CDP  (cytosol)
   Genes: YP_002825746.1

3. Adenylate kinase (CYTK2_1)
   CTP + DCMP ⇌ CDP + DCDP  (cytosol)
   Genes: YP_002825746.1

4. Sulfate adenylyltransferase (SADT), EC 2.7.7.4
   ATP + H+ + Sulfate → Adenosine 5'-phosphosulfate + Diphosphate  (cytosol)
   Genes: YP_002823394.1 and YP_002825241.1